A KEGG organism pathway
Organism: Xylella taiwanensis (Prokaryotes > Bacteria > other Gammaproteobacteria > Xylella)
The steps and any description are KEGG's general ones. This genome's genes are matched to them by orthology.

## Reactions
- beta-Alanine => Pantothenate. ATP + (R)-Pantoate + beta-Alanine <=> AMP + Diphosphate + Pantothenate (R02473, EC 6.3.2.1). Catalysed by pantoate--beta-alanine ligase: AB672_01060.
- L-Aspartate => beta-Alanine. L-Aspartate <=> beta-Alanine + CO2 (R00489, EC 4.1.1.11). Catalysed by aspartate 1-decarboxylase: AB672_01065.

This pathway is beta-Alanine metabolism - Xylella taiwanensis.
KEGG pathway xtw00410
Class: Metabolism > Metabolism of other amino acids
